Pathway: DNA replication - Corynebacterium genitalium
KEGG pathway cgp03030
Organism: Corynebacterium genitalium (Prokaryotes > Bacteria > Actinomycetota > Corynebacterium)
Genes are placed on KEGG's reference pathway by orthology. The organism may not use every step.
Class: Genetic Information Processing > Replication and repair

## Genes
* KBP53_00750: DNA polymerase III subunit epsilon [K02342; EC 2.7.7.7]
* KBP53_02615: 3'-5' exonuclease [K02342; EC 2.7.7.7]
* KBP53_05025: 3'-5' exonuclease [K02342; EC 2.7.7.7]
* KBP53_05240: 3'-5' exonuclease [K02342; EC 2.7.7.7]
* KBP53_07630: DNA polymerase III subunit epsilon [K02342; EC 2.7.7.7]
* dnaE (KBP53_07690): (GenBank) DNA polymerase III subunit alpha [K02337; EC 2.7.7.7]
* KBP53_00725: DNA polymerase III subunit gamma and tau [K02343; EC 2.7.7.7]
* KBP53_00995: DNA polymerase III subunit delta' [K02341; EC 2.7.7.7]
* holA (KBP53_08610): (GenBank) DNA polymerase III subunit delta [K02340; EC 2.7.7.7]
* dnaN (KBP53_00010): (GenBank) DNA polymerase III subunit beta [K02338; EC 2.7.7.7]
* dnaB (KBP53_10895): (GenBank) replicative DNA helicase [K02314; EC 5.6.2.3]
* dnaG (KBP53_08335): (GenBank) DNA primase [K02316; EC 2.7.7.101]
* KBP53_02955: single-stranded DNA-binding protein [K03111]
* ssb (KBP53_08975): (GenBank) single-stranded DNA-binding protein [K03111]
* KBP53_10910: single-stranded DNA-binding protein [K03111]
* KBP53_08180: bifunctional RNase H/acid phosphatase [K22316; EC 3.1.26.4, 3.1.3.73]
* KBP53_07365: ribonuclease HII [K03470; EC 3.1.26.4]
* polA (KBP53_05470): (GenBank) DNA polymerase I [K02335; EC 2.7.7.7]
* ligA (KBP53_05035): (GenBank) NAD-dependent DNA ligase LigA [K01972; EC 6.5.1.2]
